Organism: Denitratisoma oestradiolicum DSM 16959, genome GCF_902813185.1 (Betaproteobacteria); 7 of 12 orthologous groups of one pathway present.

- ribA, GTP cyclohydrolase II (COG0807; EC 3.5.4.25): DENOEST_RS18125 (WP_145770411.1, 370 aa)
- RibD1, Diaminohydroxyphosphoribosylaminopyrimidine deaminase (COG0117; EC 3.5.4.26): DENOEST_RS16985 (WP_197970650.1, 366 aa)
- RibD2, 5-amino-6-(5-phosphoribosylamino)uracil reductase (COG1985; EC 1.1.1.193): DENOEST_RS16985 (WP_197970650.1, 366 aa)
- RibB, 3,4-dihydroxy-2-butanone 4-phosphate synthase (COG0108; EC 4.1.99.12): DENOEST_RS18125 (WP_145770411.1, 370 aa)
- RibE, 6,7-dimethyl-8-ribityllumazine synthase (COG0054; EC 2.5.1.78): DENOEST_RS18120 (WP_145770412.1, 156 aa)
- RibC, Riboflavin synthase (COG0307; EC 2.5.1.9): DENOEST_RS00555 (WP_145770313.1, 202 aa)
- RibF1, FAD synthase (COG0196; EC 2.7.7.2): DENOEST_RS04155 (WP_145771600.1, 311 aa)
Not found in this genome: gch3 (COG2429), ArfB (COG1402), RibCA (COG1731), RifK (COG1339), RibL (COG0615)

Pathway or system: Riboflavin/FAD biosynthesis.
